Inorganic Ion Transport and Metabolism in Pediococcus argentinicus DSM 23026
Subsystem of EMBL GEMs Pediococcus argentinicus DSM 23026, a genome-scale metabolic model of Pediococcus argentinicus DSM 23026. It holds 29 reactions and 9 genes.
The model file names no subsystems; reactions are grouped by the subsystem or pathway that their identifiers have in BiGG, VMH, KEGG or MetaCyc, so a group may be only a fragment of its pathway.

reaction | equation | compartment | EC | gene rule | PMID
CLt3_2pp: Chloride transport out via proton antiport (2:1) (periplasm) | H+ [cytosol] + 2 Chloride [periplasm] → 2 Chloride [cytosol] + H+ [periplasm] | several | - | WP_057797706.1 | -
CU1Opp: Cuprous Oxidase (Cu+1) | 4 Cu+ + 4 H+ + O2 → 4 Cu2+ + 2 H2O | periplasm | 1.16.3 | WP_057800305.1 | -
CU2tpp: Copper transport in via permease (no H+) | Cu2+ [periplasm] → Cu2+ [cytosol] | several | - | - | -
CU2abcpp: Copper (Cu+2) ABC transporter (periplasm) | ATP [cytosol] + Cu2+ [cytosol] + H2O [cytosol] → ADP [cytosol] + H+ [cytosol] + Phosphate [cytosol] + Cu2+ [periplasm] | several | 3.6.3.4 | WP_057800357.1 | -
FDMO2: FMNH2-dependent monooxygenase (methanesulfonate) | Reduced FMN + Methanesulfonate + O2 → Formaldehyde + FMN + H+ + H2O + Sulfite | cytosol | 1.14.14.5 | WP_057800391.1 | -
FE2abcpp: Iron (II) transport via ABC system (periplasm) | ATP [cytosol] + H2O [cytosol] + Fe2+ [periplasm] → ADP [cytosol] + Fe2+ [cytosol] + H+ [cytosol] + Phosphate [cytosol] | several | - | WP_057799623.1 | -
FEENTERabcpp: Fe-enterobactin transport via ABC system (periplasm) | ATP [cytosol] + H2O [cytosol] + Fe-enterobactin [periplasm] → ADP [cytosol] + Fe-enterobactin [cytosol] + H+ [cytosol] + Phosphate [cytosol] | several | 3.6.3.34 | - | -
FEENTERR1: Fe-enterobactin reduction (Fe(III)-unloading) | Flavin adenine dinucleotide reduced + 2 Fe-enterobactin → 2 Enterochelin + Flavin adenine dinucleotide oxidized + 2 Fe2+ + 2 H+ | cytosol | - | - | -
FEENTERtex: Enterochelin transport (secretion periplasm) | Enterochelin [periplasm] + H+ [periplasm] → H+ [cytosol] + Enterochelin [extracellular space] | several | - | - | -
FEROpp: Ferroxidase | 4 Fe2+ + 4 H+ + O2 → 4 Fe3+ + 2 H2O | periplasm | 1.16.3.1 | WP_057800305.1 | -
Kt3pp: Potassium transport out via proton antiport (periplasm) | Potassium [cytosol] + H+ [periplasm] → H+ [cytosol] + Potassium [periplasm] | several | - | WP_057800375.1 | -
MG2uabcpp: Magnesium (Mg+2) ABC transporter (ubtake, periplasm) | ATP [cytosol] + H2O [cytosol] + Magnesium [periplasm] → ADP [cytosol] + H+ [cytosol] + Magnesium [cytosol] + Phosphate [cytosol] | several | 3.6.3.2 | WP_057800435.1 | -
MN2t3pp: Manganese (Mn+2) transport out via proton antiport (periplasm) | Mn2+ [cytosol] + H+ [periplasm] → H+ [cytosol] + Mn2+ [periplasm] | several | - | WP_057797764.1 or WP_057799884.1 | -
NAt3pp: Sodium transport out via proton antiport (cytoplasm to periplasm) | Sodium [cytosol] + H+ [periplasm] → H+ [cytosol] + Sodium [periplasm] | several | - | WP_057800375.1 | -
NH4tpp: Ammonia reversible transport (periplasm) | Ammonium [periplasm] ⇌ Ammonium [cytosol] | several | - | none (spontaneous) | -
O2tpp: O2 transport via diffusion (periplasm) | O2 [periplasm] ⇌ O2 [cytosol] | several | - | none (spontaneous) | -
PIt2rpp: Phosphate reversible transport via symport (periplasm) | H+ [periplasm] + Phosphate [periplasm] ⇌ H+ [cytosol] + Phosphate [cytosol] | several | - | - | -
CD2abcpp: Cadmium (Cd+2) ABC transporter (periplasm) | ATP [cytosol] + Cadmium [cytosol] + H2O [cytosol] → ADP [cytosol] + H+ [cytosol] + Phosphate [cytosol] + Cadmium [periplasm] | several | 3.6.3.46 | WP_057800357.1 | -
CD2tpp: Cadmium (+2) transport in via permease (no H+) | Cadmium [periplasm] → Cadmium [cytosol] | several | - | - | -
CD2t3pp: Cadmium (Cd+2) transport out via proton antiport (periplasm) | Cadmium [cytosol] + H+ [periplasm] → H+ [cytosol] + Cadmium [periplasm] | several | - | WP_057797764.1 or WP_057799884.1 | -
COBALT2abcpp: Cobalt (Co+2) ABC transporter (periplasm) | ATP [cytosol] + Co2+ [cytosol] + H2O [cytosol] → ADP [cytosol] + H+ [cytosol] + Phosphate [cytosol] + Co2+ [periplasm] | several | - | WP_057800357.1 | -
COBALT2tpp: Cobalt transport in via permease (no H+) | Co2+ [periplasm] → Co2+ [cytosol] | several | - | - | -
COBALT2t3pp: Cobalt (Co+2) transport out via proton antiport (periplasm) | Co2+ [cytosol] + H+ [periplasm] → H+ [cytosol] + Co2+ [periplasm] | several | - | WP_057797764.1 or WP_057799884.1 | -
NI2abcpp: Nickle (Ni+2) ABC transporter (periplasm) | ATP [cytosol] + H2O [cytosol] + Nickel [cytosol] → ADP [cytosol] + H+ [cytosol] + Phosphate [cytosol] + Nickel [periplasm] | several | 3.6.3.24 | WP_057800357.1 | -
NI2tpp: Nickel (+2) transport in via permease (no H+) | Nickel [periplasm] → Nickel [cytosol] | several | - | - | -
NI2t3pp: Nickle (Ni+2) transport out via proton antiport (periplasm) | Nickel [cytosol] + H+ [periplasm] → H+ [cytosol] + Nickel [periplasm] | several | - | WP_057797764.1 or WP_057799884.1 | -
ZN2abcpp: Zinc (Zn+2) ABC transporter, efflux (periplasm) | ATP [cytosol] + H2O [cytosol] + Zinc [cytosol] → ADP [cytosol] + H+ [cytosol] + Phosphate [cytosol] + Zinc [periplasm] | several | 3.6.3.5 | WP_057800357.1 | -
ZN2tpp: Zinc transport in via permease (no H+) | Zinc [periplasm] → Zinc [cytosol] | several | - | - | -
ZN2t3pp: Zinc (Zn+2) transport out via proton antiport (periplasm) | Zinc [cytosol] + H+ [periplasm] → H+ [cytosol] + Zinc [periplasm] | several | - | WP_057797764.1 or WP_057799884.1 | -